Central Metabolism in Vibrio natriegens NBRC 15636 = ATCC 14048 = DSM 759
Subsystem of modelc (27410/27410-2020-group-project-group-7_vibrio-natriegens), a genome-scale metabolic model of Vibrio natriegens NBRC 15636 = ATCC 14048 = DSM 759. It holds 3 reactions and 4 genes.
The model file names no subsystems; reactions are grouped by the subsystem or pathway that their identifiers have in BiGG, VMH, KEGG or MetaCyc, so a group may be only a fragment of its pathway.

1. Glycerol-3-phosphate dehydrogenase (FAD) (G3PD), EC 1.1.99.5
   Flavin adenine dinucleotide oxidized + Glycerol 3-phosphate -> Dihydroxyacetone phosphate + Flavin adenine dinucleotide reduced  (cytosol)
   Genes: WP_020334320.1

2. Inositol 2-dehydrogenase (INS2D), EC 1.1.1.18
   Myo-Inositol + Nicotinamide adenine dinucleotide -> H+ + Nicotinamide adenine dinucleotide - reduced + 2-Inosose  (cytosol)
   Genes: WP_020334231.1 or WP_020336444.1

3. 3-oxoacid CoA-transferase (Succinyl-CoA: acetoacetate) (OCOAT1), EC 2.8.3.5
   Acetoacetate + Succinyl-CoA -> Acetoacetyl-CoA + Succinate  (cytosol)
   Genes: WP_020334788.1

Genes: WP_020334320.1, WP_020334231.1, WP_020336444.1, WP_020334788.1